# Fatty acid biosynthesis - Aurantiacibacter atlanticus
KEGG pathway ery00061
Organism: Aurantiacibacter atlanticus (Prokaryotes > Bacteria > Alphaproteobacteria > Aurantiacibacter)
Derived from the reference map by orthology, which does not show that the pathway is active here.
Class: Metabolism > Lipid metabolism

Fatty acid biosynthesis, elongation (module M00083, complete in this genome):
1) Acetyl-[acyl-carrier protein] + Malonyl-[acyl-carrier protein] => Acetoacetyl-[acp]. Acetyl-[acyl-carrier protein] + Malonyl-[acyl-carrier protein] <=> Acetoacetyl-[acp] + CO2 + Acyl-carrier protein (R04355, EC 2.3.1.179). Catalysed by 3-oxoacyl-[acyl-carrier-protein] synthase II: CP97_08800.
2) Acetoacetyl-[acp] <=> (3R)-3-Hydroxybutanoyl-[acyl-carrier protein]. (3R)-3-Hydroxybutanoyl-[acyl-carrier protein] + NADP+ <=> Acetoacetyl-[acp] + NADPH + H+ (R04533, EC 1.1.1.100). Catalysed by 3-oxoacyl-[acyl-carrier protein] reductase: CP97_03795, CP97_07910, CP97_08010.
3) (3R)-3-Hydroxybutanoyl-[acyl-carrier protein] <=> But-2-enoyl-[acyl-carrier protein]. (3R)-3-Hydroxybutanoyl-[acyl-carrier protein] <=> But-2-enoyl-[acyl-carrier protein] + H2O (R04428, EC 4.2.1.59). Catalysed by 3-hydroxyacyl-[acyl-carrier-protein] dehydratase: CP97_08660.
4) But-2-enoyl-[acyl-carrier protein] <=> Butyryl-[acp]. Butyryl-[acp] + NAD+ <=> But-2-enoyl-[acyl-carrier protein] + NADH + H+ (R04429, EC 1.3.1.9). Catalysed by enoyl-[acyl-carrier protein] reductase I: CP97_02355; enoyl-[acyl-carrier protein] reductase II: CP97_00775. Alternatively: Butyryl-[acp] + NADP+ <=> But-2-enoyl-[acyl-carrier protein] + NADPH + H+ (R04430, EC 1.3.1.10). Catalysed by enoyl-[acyl-carrier protein] reductase I: CP97_02355.
5) Butyryl-[acp] + Malonyl-[acyl-carrier protein] => 3-Oxohexanoyl-[acp]. Butyryl-[acp] + Malonyl-[acyl-carrier protein] <=> 3-Oxohexanoyl-[acp] + CO2 + Acyl-carrier protein (R04952, EC 2.3.1.179). Catalysed by 3-oxoacyl-[acyl-carrier-protein] synthase II: CP97_08800.
6) 3-Oxohexanoyl-[acp] <=> (3R)-3-Hydroxyhexanoyl-[acyl-carrier protein]. (3R)-3-Hydroxyhexanoyl-[acyl-carrier protein] + NADP+ <=> 3-Oxohexanoyl-[acp] + NADPH + H+ (R04953, EC 1.1.1.100). Catalysed by 3-oxoacyl-[acyl-carrier protein] reductase: CP97_03795, CP97_07910, CP97_08010.
7) (3R)-3-Hydroxyhexanoyl-[acyl-carrier protein] <=> trans-Hex-2-enoyl-[acp]. (3R)-3-Hydroxyhexanoyl-[acyl-carrier protein] <=> trans-Hex-2-enoyl-[acp] + H2O (R04954, EC 4.2.1.59). Catalysed by 3-hydroxyacyl-[acyl-carrier-protein] dehydratase: CP97_08660.
8) trans-Hex-2-enoyl-[acp] <=> Hexanoyl-[acp]. Hexanoyl-[acp] + NAD+ <=> trans-Hex-2-enoyl-[acp] + NADH + H+ (R04955, EC 1.3.1.9). Catalysed by enoyl-[acyl-carrier protein] reductase I: CP97_02355; enoyl-[acyl-carrier protein] reductase II: CP97_00775. Alternatively: Hexanoyl-[acp] + NADP+ <=> trans-Hex-2-enoyl-[acp] + NADPH + H+ (R04956, EC 1.3.1.10). Catalysed by enoyl-[acyl-carrier protein] reductase I: CP97_02355.
9) Hexanoyl-[acp] + Malonyl-[acyl-carrier protein] => 3-Oxooctanoyl-[acp]. Hexanoyl-[acp] + Malonyl-[acyl-carrier protein] <=> 3-Oxooctanoyl-[acp] + CO2 + Acyl-carrier protein (R04957, EC 2.3.1.179). Catalysed by 3-oxoacyl-[acyl-carrier-protein] synthase II: CP97_08800.
10) 3-Oxooctanoyl-[acp] <=> (3R)-3-Hydroxyoctanoyl-[acyl-carrier protein]. (3R)-3-Hydroxyoctanoyl-[acyl-carrier protein] + NADP+ <=> 3-Oxooctanoyl-[acp] + NADPH + H+ (R04536, EC 1.1.1.100). Catalysed by 3-oxoacyl-[acyl-carrier protein] reductase: CP97_03795, CP97_07910, CP97_08010.
11) (3R)-3-Hydroxyoctanoyl-[acyl-carrier protein] <=> trans-Oct-2-enoyl-[acp]. (3R)-3-Hydroxyoctanoyl-[acyl-carrier protein] <=> trans-Oct-2-enoyl-[acp] + H2O (R04537, EC 4.2.1.59). Catalysed by 3-hydroxyacyl-[acyl-carrier-protein] dehydratase: CP97_08660.
12) trans-Oct-2-enoyl-[acp] <=> Octanoyl-[acp]. Octanoyl-[acp] + NAD+ <=> trans-Oct-2-enoyl-[acp] + NADH + H+ (R04958, EC 1.3.1.9). Catalysed by enoyl-[acyl-carrier protein] reductase I: CP97_02355; enoyl-[acyl-carrier protein] reductase II: CP97_00775. Alternatively: Octanoyl-[acp] + NADP+ <=> trans-Oct-2-enoyl-[acp] + NADPH + H+ (R04959, EC 1.3.1.10). Catalysed by enoyl-[acyl-carrier protein] reductase I: CP97_02355.
13) Octanoyl-[acp] + Malonyl-[acyl-carrier protein] => 3-Oxodecanoyl-[acp]. Octanoyl-[acp] + Malonyl-[acyl-carrier protein] <=> 3-Oxodecanoyl-[acp] + CO2 + Acyl-carrier protein (R04960, EC 2.3.1.179). Catalysed by 3-oxoacyl-[acyl-carrier-protein] synthase II: CP97_08800.
14) 3-Oxodecanoyl-[acp] <=> (3R)-3-Hydroxydecanoyl-[acyl-carrier protein]. (3R)-3-Hydroxydecanoyl-[acyl-carrier protein] + NADP+ <=> 3-Oxodecanoyl-[acp] + NADPH (R04534, EC 1.1.1.100). Catalysed by 3-oxoacyl-[acyl-carrier protein] reductase: CP97_03795, CP97_07910, CP97_08010.
15) (3R)-3-Hydroxydecanoyl-[acyl-carrier protein] <=> trans-Dec-2-enoyl-[acp]. (3R)-3-Hydroxydecanoyl-[acyl-carrier protein] <=> trans-Dec-2-enoyl-[acp] + H2O (R04535, EC 4.2.1.59). Catalysed by 3-hydroxyacyl-[acyl-carrier-protein] dehydratase: CP97_08660.
16) trans-Dec-2-enoyl-[acp] <=> Decanoyl-[acp]. Decanoyl-[acp] + NAD+ <=> trans-Dec-2-enoyl-[acp] + NADH + H+ (R04961, EC 1.3.1.9). Catalysed by enoyl-[acyl-carrier protein] reductase I: CP97_02355; enoyl-[acyl-carrier protein] reductase II: CP97_00775. Alternatively: Decanoyl-[acp] + NADP+ <=> trans-Dec-2-enoyl-[acp] + NADPH + H+ (R04962, EC 1.3.1.10). Catalysed by enoyl-[acyl-carrier protein] reductase I: CP97_02355.
17) Decanoyl-[acp] + Malonyl-[acyl-carrier protein] => 3-Oxododecanoyl-[acp]. Decanoyl-[acp] + Malonyl-[acyl-carrier protein] <=> 3-Oxododecanoyl-[acp] + CO2 + Acyl-carrier protein (R04963, EC 2.3.1.179). Catalysed by 3-oxoacyl-[acyl-carrier-protein] synthase II: CP97_08800.
18) 3-Oxododecanoyl-[acp] <=> (3R)-3-Hydroxydodecanoyl-[acyl-carrier protein]. (3R)-3-Hydroxydodecanoyl-[acyl-carrier protein] + NADP+ <=> 3-Oxododecanoyl-[acp] + NADPH + H+ (R04964, EC 1.1.1.100). Catalysed by 3-oxoacyl-[acyl-carrier protein] reductase: CP97_03795, CP97_07910, CP97_08010.
19) (3R)-3-Hydroxydodecanoyl-[acyl-carrier protein] <=> trans-Dodec-2-enoyl-[acp]. (3R)-3-Hydroxydodecanoyl-[acyl-carrier protein] <=> trans-Dodec-2-enoyl-[acp] + H2O (R04965, EC 4.2.1.59). Catalysed by 3-hydroxyacyl-[acyl-carrier-protein] dehydratase: CP97_08660.
20) trans-Dodec-2-enoyl-[acp] <=> Dodecanoyl-[acyl-carrier protein]. Dodecanoyl-[acyl-carrier protein] + NAD+ <=> trans-Dodec-2-enoyl-[acp] + NADH + H+ (R04724, EC 1.3.1.9). Catalysed by enoyl-[acyl-carrier protein] reductase I: CP97_02355; enoyl-[acyl-carrier protein] reductase II: CP97_00775. Alternatively: Dodecanoyl-[acyl-carrier protein] + NADP+ <=> trans-Dodec-2-enoyl-[acp] + NADPH + H+ (R04725, EC 1.3.1.10). Catalysed by enoyl-[acyl-carrier protein] reductase I: CP97_02355.
21) Dodecanoyl-[acyl-carrier protein] + Malonyl-[acyl-carrier protein] => 3-Oxotetradecanoyl-[acp]. Dodecanoyl-[acyl-carrier protein] + Malonyl-[acyl-carrier protein] <=> 3-Oxotetradecanoyl-[acp] + CO2 + Acyl-carrier protein (R04726, EC 2.3.1.179). Catalysed by 3-oxoacyl-[acyl-carrier-protein] synthase II: CP97_08800.
22) 3-Oxotetradecanoyl-[acp] <=> (3R)-3-Hydroxytetradecanoyl-[acyl-carrier protein]. (3R)-3-Hydroxytetradecanoyl-[acyl-carrier protein] + NADP+ <=> 3-Oxotetradecanoyl-[acp] + NADPH + H+ (R04566, EC 1.1.1.100). Catalysed by 3-oxoacyl-[acyl-carrier protein] reductase: CP97_03795, CP97_07910, CP97_08010.
23) (3R)-3-Hydroxytetradecanoyl-[acyl-carrier protein] <=> trans-Tetradec-2-enoyl-[acp]. (3R)-3-Hydroxytetradecanoyl-[acyl-carrier protein] <=> trans-Tetradec-2-enoyl-[acp] + H2O (R04568, EC 4.2.1.59). Catalysed by 3-hydroxyacyl-[acyl-carrier-protein] dehydratase: CP97_08660.
24) trans-Tetradec-2-enoyl-[acp] <=> Tetradecanoyl-[acp]. Tetradecanoyl-[acp] + NAD+ <=> trans-Tetradec-2-enoyl-[acp] + NADH + H+ (R04966, EC 1.3.1.9). Catalysed by enoyl-[acyl-carrier protein] reductase I: CP97_02355; enoyl-[acyl-carrier protein] reductase II: CP97_00775. Alternatively: Tetradecanoyl-[acp] + NADP+ <=> trans-Tetradec-2-enoyl-[acp] + NADPH + H+ (R04967, EC 1.3.1.10). Catalysed by enoyl-[acyl-carrier protein] reductase I: CP97_02355.
25) Tetradecanoyl-[acp] + Malonyl-[acyl-carrier protein] => 3-Oxohexadecanoyl-[acp]. Tetradecanoyl-[acp] + Malonyl-[acyl-carrier protein] <=> 3-Oxohexadecanoyl-[acp] + CO2 + Acyl-carrier protein (R04968, EC 2.3.1.179). Catalysed by 3-oxoacyl-[acyl-carrier-protein] synthase II: CP97_08800.
26) 3-Oxohexadecanoyl-[acp] <=> (3R)-3-Hydroxypalmitoyl-[acyl-carrier protein]. (3R)-3-Hydroxypalmitoyl-[acyl-carrier protein] + NADP+ <=> 3-Oxohexadecanoyl-[acp] + NADPH + H+ (R04543, EC 1.1.1.100). Catalysed by 3-oxoacyl-[acyl-carrier protein] reductase: CP97_03795, CP97_07910, CP97_08010.
27) (3R)-3-Hydroxypalmitoyl-[acyl-carrier protein] <=> trans-Hexadec-2-enoyl-[acp]. (3R)-3-Hydroxypalmitoyl-[acyl-carrier protein] <=> trans-Hexadec-2-enoyl-[acp] + H2O (R04544, EC 4.2.1.59). Catalysed by 3-hydroxyacyl-[acyl-carrier-protein] dehydratase: CP97_08660.
28) trans-Hexadec-2-enoyl-[acp] <=> Hexadecanoyl-[acp]. Hexadecanoyl-[acp] + NAD+ <=> trans-Hexadec-2-enoyl-[acp] + NADH + H+ (R04969, EC 1.3.1.9). Catalysed by enoyl-[acyl-carrier protein] reductase I: CP97_02355; enoyl-[acyl-carrier protein] reductase II: CP97_00775. Alternatively: Hexadecanoyl-[acp] + NADP+ <=> trans-Hexadec-2-enoyl-[acp] + NADPH + H+ (R04970, EC 1.3.1.10). Catalysed by enoyl-[acyl-carrier protein] reductase I: CP97_02355.

Fatty acid biosynthesis, initiation (module M00082, complete in this genome):
1) Acetyl-CoA <=> Malonyl-CoA. ATP + Acetyl-CoA + HCO3- <=> ADP + Orthophosphate + Malonyl-CoA (R00742, EC 6.4.1.2). Catalysed by acetyl-CoA carboxylase, biotin carboxylase subunit: CP97_08395; acetyl-CoA carboxylase carboxyl transferase subunit alpha: CP97_09060; acetyl-CoA carboxylase carboxyl transferase subunit beta: CP97_07690; acetyl-CoA carboxylase biotin carboxyl carrier protein: CP97_08400.
2) Malonyl-CoA => Malonyl-[acyl-carrier protein]. Malonyl-CoA + Acyl-carrier protein <=> CoA + Malonyl-[acyl-carrier protein] (R01626, EC 2.3.1.39). Catalysed by [acyl-carrier-protein] S-malonyltransferase: CP97_07900.
3) From the substrate of step 1: Acetyl-CoA => Acetyl-[acyl-carrier protein]. Reaction R01624. No gene is listed for this step.
4) Acetyl-[acyl-carrier protein] + Malonyl-[acyl-carrier protein] => Acetoacetyl-[acp]. Reaction R04355 (CP97_08800), as in step 1 of module M00083.
* Alternative to steps 3-4: Acetyl-CoA + Malonyl-[acyl-carrier protein] => Acetoacetyl-[acp]. Acetyl-CoA + Malonyl-[acyl-carrier protein] <=> Acetoacetyl-[acp] + CoA + CO2 (R10707, EC 2.3.1.180). Catalysed by 3-oxoacyl-[acyl-carrier-protein] synthase III: CP97_10740.

Further reactions:
* Hexadecanoic acid => Palmitoyl-CoA. ATP + Hexadecanoic acid + CoA <=> AMP + Palmitoyl-CoA + Diphosphate (R01280, EC 6.2.1.3). Catalysed by long-chain-fatty-acid---CoA ligase: CP97_01950, CP97_07615.
* Acyl-[acyl-carrier protein] + Malonyl-[acyl-carrier protein] => 3-Oxoacyl-[acyl-carrier protein]. Acyl-[acyl-carrier protein] + Malonyl-[acyl-carrier protein] <=> 3-Oxoacyl-[acyl-carrier protein] + CO2 + Acyl-carrier protein (R02768, EC 2.3.1.179). Catalysed by 3-oxoacyl-[acyl-carrier-protein] synthase II: CP97_08800.
* 3-Oxoacyl-[acyl-carrier protein] <=> (3R)-3-Hydroxyacyl-[acyl-carrier protein]. (3R)-3-Hydroxyacyl-[acyl-carrier protein] + NADP+ <=> 3-Oxoacyl-[acyl-carrier protein] + NADPH + H+ (R02767, EC 1.1.1.100). Catalysed by 3-oxoacyl-[acyl-carrier protein] reductase: CP97_03795, CP97_07910, CP97_08010.
* (3R)-3-Hydroxyacyl-[acyl-carrier protein] <=> trans-2,3-Dehydroacyl-[acyl-carrier protein]. (3R)-3-Hydroxyacyl-[acyl-carrier protein] <=> trans-2,3-Dehydroacyl-[acyl-carrier protein] + H2O (R10208, EC 4.2.1.59). Catalysed by 3-hydroxyacyl-[acyl-carrier-protein] dehydratase: CP97_08660.
* trans-2,3-Dehydroacyl-[acyl-carrier protein] <=> Acyl-[acyl-carrier protein]. Acyl-[acyl-carrier protein] + NAD+ <=> trans-2,3-Dehydroacyl-[acyl-carrier protein] + NADH + H+ (R01403, EC 1.3.1.9). Catalysed by enoyl-[acyl-carrier protein] reductase I: CP97_02355; enoyl-[acyl-carrier protein] reductase II: CP97_00775.
* trans-2,3-Dehydroacyl-[acyl-carrier protein] <=> Acyl-[acyl-carrier protein]. Acyl-[acyl-carrier protein] + NADP+ <=> trans-2,3-Dehydroacyl-[acyl-carrier protein] + NADPH + H+ (R01404, EC 1.3.1.10). Catalysed by enoyl-[acyl-carrier protein] reductase I: CP97_02355.
* Hexadecanoyl-[acp] + Malonyl-[acyl-carrier protein] => 3-Oxostearoyl-[acp]. Hexadecanoyl-[acp] + Malonyl-[acyl-carrier protein] <=> 3-Oxostearoyl-[acp] + Acyl-carrier protein + CO2 (R07762, EC 2.3.1.179). Catalysed by 3-oxoacyl-[acyl-carrier-protein] synthase II: CP97_08800.
* 3-Oxostearoyl-[acp] <=> (3R)-3-Hydroxyoctadecanoyl-[acyl-carrier protein]. 3-Oxostearoyl-[acp] + NADPH + H+ <=> (3R)-3-Hydroxyoctadecanoyl-[acyl-carrier protein] + NADP+ (R07763, EC 1.1.1.100). Catalysed by 3-oxoacyl-[acyl-carrier protein] reductase: CP97_03795, CP97_07910, CP97_08010.
* (3R)-3-Hydroxyoctadecanoyl-[acyl-carrier protein] <=> (2E)-Octadecenoyl-[acp]. (3R)-3-Hydroxyoctadecanoyl-[acyl-carrier protein] <=> (2E)-Octadecenoyl-[acp] + H2O (R07764, EC 2.3.1.-, 4.2.1.-). Catalysed by 3-hydroxyacyl-[acyl-carrier-protein] dehydratase: CP97_08660.
* (2E)-Octadecenoyl-[acp] <=> Octadecanoyl-[acyl-carrier protein]. (2E)-Octadecenoyl-[acp] + NADH + H+ <=> Octadecanoyl-[acyl-carrier protein] + NAD+ (R07765, EC 1.3.1.9). Catalysed by enoyl-[acyl-carrier protein] reductase I: CP97_02355; enoyl-[acyl-carrier protein] reductase II: CP97_00775.
* Long-chain fatty acid => Long-chain acyl-CoA. ATP + Long-chain fatty acid + CoA <=> AMP + Diphosphate + Long-chain acyl-CoA (R00390, EC 6.2.1.3). Catalysed by long-chain-fatty-acid---CoA ligase: CP97_01950, CP97_07615.

Compounds on the reference map, across all species:
Acetyl-CoA; Malonyl-CoA; Palmitoyl-CoA; Acyl-[acyl-carrier protein]; Acyl-carrier protein; Hexadecanoic acid; Malonate; Long-chain fatty acid; 3-Oxoacyl-[acyl-carrier protein]; trans-2,3-Dehydroacyl-[acyl-carrier protein]; (9Z)-Octadecenoic acid; Oleoyl-[acyl-carrier protein]; Malonyl-[acyl-carrier protein]; (3R)-3-Hydroxyacyl-[acyl-carrier protein]; Octadecanoic acid; Decanoic acid; Dodecanoic acid; Long-chain acyl-CoA; Acetyl-[acyl-carrier protein]; Octadecanoyl-[acyl-carrier protein]; cis-Dec-3-enoyl-[acp]; But-2-enoyl-[acyl-carrier protein]; (3R)-3-Hydroxybutanoyl-[acyl-carrier protein]; (3R)-3-Hydroxydecanoyl-[acyl-carrier protein]; (3R)-3-Hydroxyoctanoyl-[acyl-carrier protein]; (3R)-3-Hydroxypalmitoyl-[acyl-carrier protein]; (3R)-3-Hydroxytetradecanoyl-[acyl-carrier protein]; Dodecanoyl-[acyl-carrier protein]; Acetoacetyl-[acp]; Butyryl-[acp]; 3-Oxohexanoyl-[acp]; (3R)-3-Hydroxyhexanoyl-[acyl-carrier protein]; trans-Hex-2-enoyl-[acp]; Hexanoyl-[acp]; 3-Oxooctanoyl-[acp]; trans-Oct-2-enoyl-[acp]; Octanoyl-[acp]; 3-Oxodecanoyl-[acp]; trans-Dec-2-enoyl-[acp]; Decanoyl-[acp]; 3-Oxododecanoyl-[acp]; (3R)-3-Hydroxydodecanoyl-[acyl-carrier protein]; trans-Dodec-2-enoyl-[acp]; 3-Oxotetradecanoyl-[acp]; trans-Tetradec-2-enoyl-[acp]; Tetradecanoyl-[acp]; 3-Oxohexadecanoyl-[acp]; trans-Hexadec-2-enoyl-[acp]; Hexadecanoyl-[acp]; Octanoic acid; Tetradecanoic acid; (9Z)-Hexadecenoic acid; 3-Oxostearoyl-[acp]; (3R)-3-Hydroxyoctadecanoyl-[acyl-carrier protein]; (2E)-Octadecenoyl-[acp]; Hexadecenoyl-[acyl-carrier protein]; Long-chain acyl-[acyl-carrier protein]; n-7 Unsaturated acyl-[acyl-carrier protein]

Modules complete in this genome:
* beta-Oxidation, acyl-CoA synthesis (M00086)
* Fatty acid biosynthesis, initiation (M00082)
* Fatty acid biosynthesis, elongation (M00083)

Related pathways:
* Citrate cycle (TCA cycle); Fatty acid degradation; Mycolic acid biosynthesis; beta-Alanine metabolism; Glycerolipid metabolism; Glycerophospholipid metabolism; Pyruvate metabolism; Lipoic acid metabolism
